Clusters of the STRING functional association network
Organism: Streptosporangium amethystogenes

Mixed, incl. Domain of unknown function (DUF4352), and Gas transport: GCA_000721075_05541; GCA_000721075_05542; GCA_000721075_05806; GCA_000721075_06602; GCA_000721075_06856
Mostly uncharacterized, incl. Haloacid dehalogenase-like hydrolase, and DNA recombination: GCA_000721075_01029; GCA_000721075_01030; GCA_000721075_01261; GCA_000721075_01683; GCA_000721075_01706; GCA_000721075_02563; GCA_000721075_02564; GCA_000721075_02565; GCA_000721075_02650; GCA_000721075_02652; GCA_000721075_02653; GCA_000721075_02654; GCA_000721075_02655; GCA_000721075_02657; GCA_000721075_02658; GCA_000721075_03009; GCA_000721075_03160; GCA_000721075_03161; GCA_000721075_03460; GCA_000721075_03663; GCA_000721075_03664; GCA_000721075_03902; GCA_000721075_03903; GCA_000721075_04791; GCA_000721075_04857; GCA_000721075_04858; GCA_000721075_05601; GCA_000721075_06496; GCA_000721075_07162; GCA_000721075_07163; GCA_000721075_08034; GCA_000721075_08035; GCA_000721075_08046; GCA_000721075_08125; GCA_000721075_08484; GCA_000721075_08485; GCA_000721075_08486; GCA_000721075_08557; GCA_000721075_08558
Mostly uncharacterized, incl. Haloacid dehalogenase-like hydrolase, and Cro/C1-type HTH DNA-binding domain: GCA_000721075_01261; GCA_000721075_01706; GCA_000721075_03009; GCA_000721075_03160; GCA_000721075_03161; GCA_000721075_03460; GCA_000721075_03902; GCA_000721075_03903; GCA_000721075_04791; GCA_000721075_04857; GCA_000721075_04858; GCA_000721075_05601; GCA_000721075_06496; GCA_000721075_08034; GCA_000721075_08035; GCA_000721075_08046; GCA_000721075_08125; GCA_000721075_08484; GCA_000721075_08485; GCA_000721075_08486; GCA_000721075_08557; GCA_000721075_08558
Mostly uncharacterized, incl. Cro/C1-type HTH DNA-binding domain, and Carboxypeptidase regulatory-like domain: GCA_000721075_01706; GCA_000721075_03160; GCA_000721075_03161; GCA_000721075_04791; GCA_000721075_08034; GCA_000721075_08035; GCA_000721075_08046; GCA_000721075_08125; GCA_000721075_08484; GCA_000721075_08485; GCA_000721075_08486
Mixed, incl. Cro/C1-type HTH DNA-binding domain, and Carboxypeptidase regulatory-like domain: GCA_000721075_04791; GCA_000721075_08125; GCA_000721075_08484; GCA_000721075_08485; GCA_000721075_08486
Mixed, incl. Acyl-CoA dehydrogenase, C-terminal domain, and enoyl-CoA hydratase activity: GCA_000721075_04423; GCA_000721075_04424; GCA_000721075_04425; GCA_000721075_04426; GCA_000721075_04428
Mostly uncharacterized, incl. Endoribonuclease L-PSP, and Haloacid dehalogenase-like hydrolase: GCA_000721075_01261; GCA_000721075_03009; GCA_000721075_03460; GCA_000721075_03902; GCA_000721075_03903; GCA_000721075_04857; GCA_000721075_04858; GCA_000721075_05601; GCA_000721075_06496; GCA_000721075_08557; GCA_000721075_08558
Mixed, incl. Helix_turn_helix, mercury resistance, and Helix-turn-helix XRE-family like proteins: GCA_000721075_01261; GCA_000721075_03009; GCA_000721075_03460; GCA_000721075_06496; GCA_000721075_08557; GCA_000721075_08558
Mixed, incl. Endoribonuclease L-PSP, and Haloacid dehalogenase-like hydrolase: GCA_000721075_03902; GCA_000721075_03903; GCA_000721075_04857; GCA_000721075_04858; GCA_000721075_05601
Mostly uncharacterized, incl. Protein of unknown function (DUF692), and DNA-3-methylbase glycosylase activity: GCA_000721075_01029; GCA_000721075_01030; GCA_000721075_01683; GCA_000721075_02563; GCA_000721075_02564; GCA_000721075_02565; GCA_000721075_02650; GCA_000721075_02652; GCA_000721075_02653; GCA_000721075_02654; GCA_000721075_02655; GCA_000721075_02657; GCA_000721075_02658; GCA_000721075_03663; GCA_000721075_03664; GCA_000721075_07162; GCA_000721075_07163
Mostly uncharacterized, incl. Protein of unknown function (DUF692), and Homeobox: GCA_000721075_01029; GCA_000721075_01030; GCA_000721075_01683; GCA_000721075_02650; GCA_000721075_02652; GCA_000721075_02653; GCA_000721075_02654; GCA_000721075_02655; GCA_000721075_02657; GCA_000721075_02658; GCA_000721075_07162; GCA_000721075_07163
Mixed, incl. Protein of unknown function (DUF692), and Endonuclease: GCA_000721075_02650; GCA_000721075_02652; GCA_000721075_02653; GCA_000721075_02654; GCA_000721075_02655
Mixed, incl. Homeobox, and BetI-type transcriptional repressor, C-terminal: GCA_000721075_01029; GCA_000721075_01030; GCA_000721075_01683; GCA_000721075_07162; GCA_000721075_07163
Mixed, incl. DNA-3-methylbase glycosylase activity, and Dihydropteroate synthase activity: GCA_000721075_02563; GCA_000721075_02564; GCA_000721075_02565; GCA_000721075_03663; GCA_000721075_03664
Mostly uncharacterized, incl. malonyl-CoA metabolic process, and Mycothiol maleylpyruvate isomerase N-terminal domain: GCA_000721075_00580; GCA_000721075_00859; GCA_000721075_00860; GCA_000721075_00861; GCA_000721075_00863; GCA_000721075_00922; GCA_000721075_01544; GCA_000721075_01813; GCA_000721075_01814; GCA_000721075_01831; GCA_000721075_01832; GCA_000721075_01833; GCA_000721075_01834; GCA_000721075_01835; GCA_000721075_01836; GCA_000721075_01837; GCA_000721075_01838; GCA_000721075_01839; GCA_000721075_01840; GCA_000721075_01841; GCA_000721075_01842; GCA_000721075_01843; GCA_000721075_01844; GCA_000721075_01845; GCA_000721075_01846; GCA_000721075_01847; GCA_000721075_01848; GCA_000721075_01850; GCA_000721075_03165; GCA_000721075_03166; GCA_000721075_04501; GCA_000721075_05208; GCA_000721075_05209; GCA_000721075_05210; GCA_000721075_05231; GCA_000721075_05815; GCA_000721075_05816; GCA_000721075_06996; GCA_000721075_06997; GCA_000721075_06998; GCA_000721075_08280; GCA_000721075_08423; GCA_000721075_08493; GCA_000721075_08494; GCA_000721075_08495; GCA_000721075_08496; GCA_000721075_08497; GCA_000721075_08498; GCA_000721075_08499
Mostly uncharacterized, incl. malonyl-CoA metabolic process, and PIN domain: GCA_000721075_00580; GCA_000721075_00922; GCA_000721075_01544; GCA_000721075_01813; GCA_000721075_01814; GCA_000721075_01831; GCA_000721075_01832; GCA_000721075_01833; GCA_000721075_01834; GCA_000721075_01835; GCA_000721075_01836; GCA_000721075_01837; GCA_000721075_01838; GCA_000721075_01839; GCA_000721075_01840; GCA_000721075_01841; GCA_000721075_01842; GCA_000721075_01843; GCA_000721075_01844; GCA_000721075_01845; GCA_000721075_01846; GCA_000721075_03165; GCA_000721075_03166; GCA_000721075_04501; GCA_000721075_05231; GCA_000721075_05815; GCA_000721075_05816; GCA_000721075_08423; GCA_000721075_08493; GCA_000721075_08494; GCA_000721075_08495; GCA_000721075_08496; GCA_000721075_08497; GCA_000721075_08498; GCA_000721075_08499
Mostly uncharacterized, incl. malonyl-CoA metabolic process, and PIN domain: GCA_000721075_00580; GCA_000721075_00922; GCA_000721075_01544; GCA_000721075_01813; GCA_000721075_01814; GCA_000721075_01831; GCA_000721075_01832; GCA_000721075_01833; GCA_000721075_01834; GCA_000721075_01835; GCA_000721075_01836; GCA_000721075_01837; GCA_000721075_01838; GCA_000721075_01839; GCA_000721075_01840; GCA_000721075_01841; GCA_000721075_01842; GCA_000721075_01843; GCA_000721075_01844; GCA_000721075_01845; GCA_000721075_01846; GCA_000721075_03165; GCA_000721075_03166; GCA_000721075_04501; GCA_000721075_05231; GCA_000721075_05815; GCA_000721075_05816; GCA_000721075_08423
Mostly uncharacterized, incl. malonyl-CoA metabolic process, and PIN domain: GCA_000721075_00580; GCA_000721075_01544; GCA_000721075_01831; GCA_000721075_01832; GCA_000721075_01833; GCA_000721075_01834; GCA_000721075_01835; GCA_000721075_01836; GCA_000721075_01837; GCA_000721075_01838; GCA_000721075_01839; GCA_000721075_01840; GCA_000721075_01841; GCA_000721075_01842; GCA_000721075_01843; GCA_000721075_01844; GCA_000721075_01845; GCA_000721075_01846; GCA_000721075_03165; GCA_000721075_03166; GCA_000721075_05231; GCA_000721075_08423
Mostly uncharacterized, incl. malonyl-CoA metabolic process, and L-rhamnose mutarotase: GCA_000721075_01831; GCA_000721075_01832; GCA_000721075_01833; GCA_000721075_01834; GCA_000721075_01835; GCA_000721075_01836; GCA_000721075_01837; GCA_000721075_01838; GCA_000721075_01839; GCA_000721075_01840; GCA_000721075_01841; GCA_000721075_01842; GCA_000721075_01843; GCA_000721075_01844; GCA_000721075_01845; GCA_000721075_01846
Mixed, incl. malonyl-CoA metabolic process, and Dimethylargininase activity: GCA_000721075_01837; GCA_000721075_01838; GCA_000721075_01839; GCA_000721075_01840; GCA_000721075_01841; GCA_000721075_01842; GCA_000721075_01843; GCA_000721075_01844; GCA_000721075_01845; GCA_000721075_01846
Mixed, incl. methionyl-tRNA aminoacylation, and malonyl-CoA metabolic process: GCA_000721075_01837; GCA_000721075_01838; GCA_000721075_01839; GCA_000721075_01841; GCA_000721075_01842
Mixed, incl. PIN domain, and Response to tellurium ion: GCA_000721075_00580; GCA_000721075_01544; GCA_000721075_03165; GCA_000721075_03166; GCA_000721075_05231; GCA_000721075_08423
Mixed, incl. Helix-turn-helix domain, and DNA recombination: GCA_000721075_08495; GCA_000721075_08496; GCA_000721075_08497; GCA_000721075_08498; GCA_000721075_08499
Mixed, incl. Fatty acid transmembrane transporter activity, and Helix_turn_helix multiple antibiotic resistance protein: GCA_000721075_00859; GCA_000721075_00860; GCA_000721075_00861; GCA_000721075_00863; GCA_000721075_05208; GCA_000721075_05209; GCA_000721075_05210
Mostly uncharacterized, incl. Penicillin and cephalosporin biosynthesis, and FAD binding domain: GCA_000721075_00740; GCA_000721075_00741; GCA_000721075_00742; GCA_000721075_00743; GCA_000721075_00869; GCA_000721075_00870; GCA_000721075_00871; GCA_000721075_00872; GCA_000721075_01110; GCA_000721075_01112; GCA_000721075_01565; GCA_000721075_01566; GCA_000721075_01567; GCA_000721075_02339; GCA_000721075_03935; GCA_000721075_04037; GCA_000721075_04038; GCA_000721075_04039; GCA_000721075_04040; GCA_000721075_04041; GCA_000721075_04093; GCA_000721075_04094; GCA_000721075_04095; GCA_000721075_04307; GCA_000721075_04308; GCA_000721075_04829; GCA_000721075_04830; GCA_000721075_04831; GCA_000721075_05195; GCA_000721075_05196; GCA_000721075_05197; GCA_000721075_05446; GCA_000721075_05447; GCA_000721075_05449; GCA_000721075_06243; GCA_000721075_06244; GCA_000721075_06245; GCA_000721075_06275; GCA_000721075_06276; GCA_000721075_06277; GCA_000721075_06278; GCA_000721075_06279; GCA_000721075_06689; GCA_000721075_06690; GCA_000721075_06691; GCA_000721075_06826; GCA_000721075_08260; GCA_000721075_08491; GCA_000721075_08492; GCA_000721075_08512
Mostly uncharacterized, incl. Penicillin and cephalosporin biosynthesis, and FAD binding domain: GCA_000721075_00869; GCA_000721075_00870; GCA_000721075_00871; GCA_000721075_00872; GCA_000721075_01565; GCA_000721075_01566; GCA_000721075_01567; GCA_000721075_02339; GCA_000721075_03935; GCA_000721075_04037; GCA_000721075_04038; GCA_000721075_04039; GCA_000721075_04040; GCA_000721075_04041; GCA_000721075_04093; GCA_000721075_04094; GCA_000721075_04095; GCA_000721075_04307; GCA_000721075_04308; GCA_000721075_04829; GCA_000721075_04830; GCA_000721075_04831; GCA_000721075_05195; GCA_000721075_05196; GCA_000721075_05197; GCA_000721075_05446; GCA_000721075_05447; GCA_000721075_05449; GCA_000721075_06243; GCA_000721075_06244; GCA_000721075_06245; GCA_000721075_06275; GCA_000721075_06276; GCA_000721075_06277; GCA_000721075_06278; GCA_000721075_06279; GCA_000721075_06826; GCA_000721075_08260; GCA_000721075_08491; GCA_000721075_08492; GCA_000721075_08512
Mostly uncharacterized, incl. Penicillin and cephalosporin biosynthesis, and FAD binding domain: GCA_000721075_00869; GCA_000721075_00870; GCA_000721075_00871; GCA_000721075_00872; GCA_000721075_01565; GCA_000721075_01566; GCA_000721075_01567; GCA_000721075_02339; GCA_000721075_03935; GCA_000721075_04037; GCA_000721075_04038; GCA_000721075_04039; GCA_000721075_04040; GCA_000721075_04041; GCA_000721075_04093; GCA_000721075_04094; GCA_000721075_04095; GCA_000721075_04307; GCA_000721075_04308; GCA_000721075_05195; GCA_000721075_05196; GCA_000721075_05197; GCA_000721075_06243; GCA_000721075_06244; GCA_000721075_06245; GCA_000721075_06275; GCA_000721075_06276; GCA_000721075_06277; GCA_000721075_06278; GCA_000721075_06279; GCA_000721075_06826; GCA_000721075_08260; GCA_000721075_08491; GCA_000721075_08492; GCA_000721075_08512
Mostly uncharacterized, incl. Penicillin and cephalosporin biosynthesis, and Erythromycin esterase: GCA_000721075_00869; GCA_000721075_00870; GCA_000721075_00871; GCA_000721075_00872; GCA_000721075_02339; GCA_000721075_04037; GCA_000721075_04038; GCA_000721075_04039; GCA_000721075_04040; GCA_000721075_04041; GCA_000721075_05195; GCA_000721075_05196; GCA_000721075_05197; GCA_000721075_06243; GCA_000721075_06244; GCA_000721075_06245; GCA_000721075_06275; GCA_000721075_06276; GCA_000721075_06277; GCA_000721075_06278; GCA_000721075_06279; GCA_000721075_06826; GCA_000721075_08260; GCA_000721075_08491; GCA_000721075_08512
Mostly uncharacterized, incl. Penicillin and cephalosporin biosynthesis, and Erythromycin esterase: GCA_000721075_00869; GCA_000721075_00870; GCA_000721075_00871; GCA_000721075_00872; GCA_000721075_02339; GCA_000721075_04037; GCA_000721075_04038; GCA_000721075_04039; GCA_000721075_04040; GCA_000721075_04041; GCA_000721075_06243; GCA_000721075_06244; GCA_000721075_06245; GCA_000721075_06826; GCA_000721075_08260; GCA_000721075_08491; GCA_000721075_08512
